Polypeptide chain elongation in Rhizobacter koreensis

Class: Protein biosynthesis. Proteins placed by automatic annotation (unreviewed entries).

Other members. Genes: efp (HQN59_11025, A0A7Y6NN78)
